EMBL GEMs Pelistega indica HM 7: Purine and Pyrimidine Biosynthesis
Organism: Pelistega indica HM 7
22 reactions and 18 genes.
The model file names no subsystems; reactions are grouped by the subsystem or pathway that their identifiers have in BiGG, VMH, KEGG or MetaCyc, so a group may be only a fragment of its pathway.

reaction | equation | compartment | EC | gene rule | PMID
Adenylosuccinate synthase | L-Aspartate + GTP + IMP => N6-(1,2-Dicarboxyethyl)-AMP + GDP + 2 H+ + Phosphate | cytosol | 6.3.4.4 | WP_023952412.1 | -
Adenylsuccinate lyase | N6-(1,2-Dicarboxyethyl)-AMP <=> AMP + Fumarate | cytosol | 4.3.2.2 | WP_023951463.1 | -
Adenylosuccinate lyase | (S)-2-[5-Amino-1-(5-phospho-D-ribosyl)imidazole-4-carboxamido]succinate <=> 5-Amino-1-(5-Phospho-D-ribosyl)imidazole-4-carboxamide + Fumarate | cytosol | 4.3.2.2 | WP_023951463.1 | -
Phosphoribosylaminoimidazolecarboxamide formyltransferase | 10-Formyltetrahydrofolate + 5-Amino-1-(5-Phospho-D-ribosyl)imidazole-4-carboxamide <=> 5-Formamido-1-(5-phospho-D-ribosyl)imidazole-4-carboxamide + 5,6,7,8-Tetrahydrofolate | cytosol | 2.1.2.3 | WP_023949125.1 | -
IMP cyclohydrolase | H2O + IMP <=> 5-Formamido-1-(5-phospho-D-ribosyl)imidazole-4-carboxamide | cytosol | 3.5.4.10 | WP_023949125.1 | -
Phosphoribosylglycinamide formyltransferase | 10-Formyltetrahydrofolate + N1-(5-Phospho-D-ribosyl)glycinamide <=> N2-Formyl-N1-(5-phospho-D-ribosyl)glycinamide + H+ + 5,6,7,8-Tetrahydrofolate | cytosol | 2.1.2.2 | WP_023950153.1 | -
Phosphoribosylformylglycinamidine synthase | ATP + N2-Formyl-N1-(5-phospho-D-ribosyl)glycinamide + L-Glutamine + H2O => ADP + 2-(Formamido)-N1-(5-phospho-D-ribosyl)acetamidine + L-Glutamate + H+ + Phosphate | cytosol | 6.3.5.3 | WP_023952217.1 | -
Phosphoribosylaminoimidazole synthase | ATP + 2-(Formamido)-N1-(5-phospho-D-ribosyl)acetamidine => ADP + 5-amino-1-(5-phospho-D-ribosyl)imidazole + 2 H+ + Phosphate | cytosol | 6.3.3.1 | WP_023948841.1 | -
Aspartate carbamoyltransferase | L-Aspartate + Carbamoyl phosphate => N-Carbamoyl-L-aspartate + H+ + Phosphate | cytosol | 2.1.3.2 | WP_023950700.1 | -
Dihydroorotase | (S)-Dihydroorotate + H2O <=> N-Carbamoyl-L-aspartate + H+ | cytosol | 3.5.2.3 | WP_023950698.1 or WP_031274392.1 | -
CTP synthase (glutamine) | ATP + L-Glutamine + H2O + UTP => ADP + CTP + L-Glutamate + 2 H+ + Phosphate | cytosol | 6.3.4.2 | WP_023951352.1 | -
Dihydoorotic acid dehydrogenase (quinone8) | (S)-Dihydroorotate + Ubiquinone-8 => Orotate + Ubiquinol-8 | cytosol | - | WP_023951150.1 | -
Orotate phosphoribosyltransferase | Orotidine 5'-phosphate + Diphosphate <=> Orotate + 5-Phospho-alpha-D-ribose 1-diphosphate | cytosol | 2.4.2.10 | WP_036694635.1 | -
Glutamine phosphoribosyldiphosphate amidotransferase | L-Glutamine + H2O + 5-Phospho-alpha-D-ribose 1-diphosphate => L-Glutamate + Diphosphate + 5-Phospho-beta-D-ribosylamine | cytosol | 2.4.2.14 | WP_023950052.1 | -
Phosphoribosylglycinamide synthase | ATP + Glycine + 5-Phospho-beta-D-ribosylamine <=> ADP + N1-(5-Phospho-D-ribosyl)glycinamide + H+ + Phosphate | cytosol | 6.3.4.13 | WP_023951439.1 | -
Dihydroorotic acid (menaquinone-8) | (S)-Dihydroorotate + Menaquinone 8 => Menaquinol 8 + Orotate | cytosol | - | WP_023951150.1 | -
Dihydoorotic acid dehydrogenase  irreversible | (S)-Dihydroorotate + O2 => Hydrogen peroxide + Orotate | cytosol | 1.3.99.11 | WP_023951150.1 | -
IMP dehydrogenase | H2O + IMP + NAD+ => H+ + NADH + Xanthosine 5'-phosphate | cytosol | 1.1.1.205 | WP_023952215.1 | -
GMP synthase | ATP + Ammonium + Xanthosine 5'-phosphate => AMP + GMP + 2 H+ + Diphosphate | cytosol | 6.3.5.2 | WP_023952496.1 | -
GMP synthase | ATP + L-Glutamine + H2O + Xanthosine 5'-phosphate => AMP + L-Glutamate + GMP + 2 H+ + Diphosphate | cytosol | 6.3.5.2 | WP_023952496.1 | -
Orotidine-5'-phosphate decarboxylase | H+ + Orotidine 5'-phosphate => CO2 + UMP | cytosol | 4.1.1.23 | WP_023950214.1 | -
Phosphoribosylaminoimidazolesuccinocarboxamide synthase | 5-amino-1-(5-phospho-D-ribosyl)imidazole-4-carboxylate + L-Aspartate + ATP => (S)-2-[5-Amino-1-(5-phospho-D-ribosyl)imidazole-4-carboxamido]succinate + ADP + H+ + Phosphate | cytosol | 6.3.2.6 | WP_031274720.1 | -